Lipoprotein biosynthesis (N-acyl transfer) in Actinomadura coerulea

Class: Protein modification. Proteins placed by automatic annotation (unreviewed entries).

Member: apolipoprotein N-acyltransferase (EC 2.3.1.269). Genes: lnt (BKA00_002008, A0A7X0FWP5)
  N-terminal S-1,2-diacyl-sn-glyceryl-L-cysteinyl-[lipoprotein] + a glycerophospholipid = N-acyl-S-1,2-diacyl-sn-glyceryl-L-cysteinyl-[lipoprotein] + a 2-acyl-sn-glycero-3-phospholipid + H(+) [RHEA:48228]
